Organism: Chenopodium quinoa
Source: MapMan bin assignment (PLAZA 5.0)

Genes assigned to this bin (4):
AUR62014235 AUR62026834 LOC110712648 LOC110716401

MapMan bin: Amino acid metabolism > biosynthesis > aspartate family > aspartate-derived amino acids > lysine > diaminopimelate epimerase
Identifier: 4.1.2.2.3.4
Parent bin: Amino acid metabolism > biosynthesis > aspartate family > aspartate-derived amino acids > lysine
